Organism: Faecalicatena contorta. Proteins placed by automatic annotation (unreviewed entries).

Member: tRNA (guanine(46)-N(7))-methyltransferase (EC 2.1.1.33). Genes: trmB (SAMN05216529_105250, A0A315ZXY4)
  guanosine(46) in tRNA + S-adenosyl-L-methionine = N(7)-methylguanosine(46) in tRNA + S-adenosyl-L-homocysteine [RHEA:42708]

Pathway: N(7)-methylguanine-tRNA biosynthesis (trna modification) in Faecalicatena contorta.
